Pathway: Steroid biosynthesis - Trichechus manatus latirostris (Florida manatee)
KEGG pathway tmu00100
Organism: Trichechus manatus latirostris (Florida manatee) (Eukaryotes > Animals > Mammals > other Eutheria)
Projected from a reference pathway through KEGG orthologs, so not all of it need apply to this organism.
Class: Metabolism > Lipid metabolism

[Cholecalciferol biosynthesis (module M00103, complete in this genome)]
1. 7-Dehydrocholesterol => Vitamin D3. 7-Dehydrocholesterol + hn <=> Vitamin D3 (R03311). Non-enzymatic.
2. Vitamin D3 => Calcidiol. Calcidiol + [Oxidized NADPH---hemoprotein reductase] + H2O <=> Vitamin D3 + [Reduced NADPH---hemoprotein reductase] + Oxygen (R03611, EC 1.14.14.24). Catalysed by vitamin D 25-hydroxylase: 101356008.
3. Calcidiol => Calcitriol. Calcidiol + 2 Reduced adrenal ferredoxin + 2 H+ + Oxygen <=> Calcitriol + Oxidized adrenal ferredoxin + H2O (R03610, EC 1.14.15.18). Catalysed by calcidiol 1-monooxygenase (25-hydroxyvitamin D3 1alpha-hydroxylase): 101355020.

[Cholesterol biosynthesis, FPP => cholesterol (module M00101, partly present)]
1. trans,trans-Farnesyl diphosphate => Presqualene diphosphate. 2 trans,trans-Farnesyl diphosphate <=> Diphosphate + Presqualene diphosphate (R00702, EC 2.5.1.21). Catalysed by farnesyl-diphosphate farnesyltransferase: FDFT1 (101340573).
2. Presqualene diphosphate => Squalene. Presqualene diphosphate + NADPH + H+ <=> Diphosphate + Squalene + NADP+ (R02872, EC 2.5.1.21). Catalysed by farnesyl-diphosphate farnesyltransferase: FDFT1.
3. Squalene => (S)-2,3-Epoxysqualene. Squalene + Oxygen + [Reduced NADPH---hemoprotein reductase] <=> (S)-2,3-Epoxysqualene + [Oxidized NADPH---hemoprotein reductase] + H2O (R02874, EC 1.14.14.17). Catalysed by squalene monooxygenase: SQLE (101359006).
4. (S)-2,3-Epoxysqualene <=> Lanosterol (R03199, EC 5.4.99.7). Catalysed by lanosterol synthase: LSS (101341011).
5. Lanosterol => 4,4-Dimethyl-5alpha-cholesta-8,14,24-trien-3beta-ol. Lanosterol + 3 [Reduced NADPH---hemoprotein reductase] + 3 Oxygen <=> 4,4-Dimethyl-5alpha-cholesta-8,14,24-trien-3beta-ol + Formate + 3 [Oxidized NADPH---hemoprotein reductase] + 4 H2O (R05640, EC 1.14.14.154). Catalysed by sterol 14alpha-demethylase: 101349253.
6. 4,4-Dimethyl-5alpha-cholesta-8,14,24-trien-3beta-ol => 14-Demethyllanosterol. 14-Demethyllanosterol + NADP+ <=> 4,4-Dimethyl-5alpha-cholesta-8,14,24-trien-3beta-ol + NADPH + H+ (R05639, EC 1.3.1.70). Catalysed by Delta14-sterol reductase: TM7SF2 (101343201); Delta14-sterol reductase (lamin-B receptor): LBR (101353559).
7. 14-Demethyllanosterol => 4alpha-Methylzymosterol-4-carboxylate. Reaction R07509. No gene is listed for this step.
8. 4alpha-Methylzymosterol-4-carboxylate => 3-Keto-4-methylzymosterol. 4alpha-Methylzymosterol-4-carboxylate + NADP+ <=> 3-Keto-4-methylzymosterol + NADPH + H+ + CO2 (R07494, EC 1.1.1.170). Catalysed by sterol-4alpha-carboxylate 3-dehydrogenase (decarboxylating): NSDHL (101357526).
9. 3-Keto-4-methylzymosterol => 4alpha-Methylzymosterol. 3-Keto-4-methylzymosterol + NADPH + H+ <=> 4alpha-Methylzymosterol + NADP+ (R07495, EC 1.1.1.270). Catalysed by 17beta-estradiol 17-dehydrogenase / 3beta-hydroxysteroid 3-dehydrogenase: 101361551.
10. 4alpha-Methylzymosterol => 4alpha-Carboxy-5alpha-cholesta-8,24-dien-3beta-ol. Reaction R12403. No gene is listed for this step.
11. 4alpha-Carboxy-5alpha-cholesta-8,24-dien-3beta-ol => Zymosterone. 4alpha-Carboxy-5alpha-cholesta-8,24-dien-3beta-ol + NADP+ <=> Zymosterone + NADPH + H+ + CO2 (R12404, EC 1.1.1.170). Catalysed by sterol-4alpha-carboxylate 3-dehydrogenase (decarboxylating): NSDHL.
12. Zymosterone => Zymosterol. Zymosterone + NADPH + H+ <=> Zymosterol + NADP+ (R12405, EC 1.1.1.270). Catalysed by 17beta-estradiol 17-dehydrogenase / 3beta-hydroxysteroid 3-dehydrogenase: 101361551.
13. Zymosterol <=> 5alpha-Cholest-8-en-3beta-ol. Zymosterol + NADPH + H+ <=> 5alpha-Cholest-8-en-3beta-ol + NADP+ (R07498, EC 1.3.1.72). Catalysed by Delta24-sterol reductase: DHCR24 (101350369).
14. 5alpha-Cholest-8-en-3beta-ol => Lathosterol. Lathosterol <=> 5alpha-Cholest-8-en-3beta-ol (R03353, EC 5.3.3.5). Catalysed by cholestenol Delta-isomerase: EBP (101350389).
15. Lathosterol => 7-Dehydrocholesterol. Lathosterol + 2 Ferrocytochrome b5 + Oxygen + 2 H+ <=> 7-Dehydrocholesterol + 2 Ferricytochrome b5 + 2 H2O (R07215, EC 1.14.19.20). Catalysed by Delta7-sterol 5-desaturase: SC5D (101351645).
16. 7-Dehydrocholesterol => Cholesterol. Cholesterol + NAD+ <=> 7-Dehydrocholesterol + NADH + H+ (R01451, EC 1.3.1.21). Catalysed by 7-dehydrocholesterol reductase: DHCR7 (101359219). Alternatively: Cholesterol + NADP+ <=> 7-Dehydrocholesterol + NADPH + H+ (R01456, EC 1.3.1.21). Catalysed by 7-dehydrocholesterol reductase: DHCR7.

[Further reactions]
* Obtusifoliol => 4alpha-Methyl-5alpha-ergosta-8,14,24(28)-trien-3beta-ol. Obtusifoliol + 3 [Reduced NADPH---hemoprotein reductase] + 3 Oxygen <=> 4alpha-Methyl-5alpha-ergosta-8,14,24(28)-trien-3beta-ol + Formate + 3 [Oxidized NADPH---hemoprotein reductase] + 4 H2O (R05731, EC 1.14.14.154). Catalysed by sterol 14alpha-demethylase: 101349253.
* 4alpha-Methyl-5alpha-ergosta-8,14,24(28)-trien-3beta-ol => 4alpha-Methylfecosterol. 4alpha-Methyl-5alpha-ergosta-8,14,24(28)-trien-3beta-ol + NADPH + H+ <=> 4alpha-Methylfecosterol + NADP+ (R07483, EC 1.3.1.70). Catalysed by Delta14-sterol reductase: TM7SF2.
* 4alpha-Methylfecosterol <=> 24-Methylenelophenol (R07484, EC 5.3.3.5). Catalysed by cholestenol Delta-isomerase: EBP.
* Delta7-Avenasterol => 5-Dehydroavenasterol. Delta7-Avenasterol + 2 Ferrocytochrome b5 + Oxygen + 2 H+ <=> 5-Dehydroavenasterol + 2 Ferricytochrome b5 + 2 H2O (R07486, EC 1.14.19.20). Catalysed by Delta7-sterol 5-desaturase: SC5D.
* 5-Dehydroavenasterol <=> Isofucosterol (R07487, EC 1.3.1.21). Catalysed by 7-dehydrocholesterol reductase: DHCR7.
* Isofucosterol => beta-Sitosterol. Isofucosterol + NADPH + H+ <=> beta-Sitosterol + NADP+ (R07488, EC 1.3.1.-). Catalysed by Delta24-sterol reductase: DHCR24.
* Episterol => 5-Dehydroepisterol. Episterol + 2 Ferrocytochrome b5 + Oxygen + 2 H+ <=> 5-Dehydroepisterol + 2 Ferricytochrome b5 + 2 H2O (R07491, EC 1.14.19.20). Catalysed by Delta7-sterol 5-desaturase: SC5D.
* 5-Dehydroepisterol <=> 24-Methylenecholesterol (R07492, EC 1.3.1.21). Catalysed by 7-dehydrocholesterol reductase: DHCR7.
* 24-Methylenecholesterol => Campesterol. 24-Methylenecholesterol + NADPH + H+ <=> Campesterol + NADP+ (R07493, EC 1.3.1.-). Catalysed by Delta24-sterol reductase: DHCR24.
* Episterol => 5,7,24(28)-Ergostatrienol. Episterol + 2 Ferrocytochrome b5 + Oxygen + 2 H+ <=> 5,7,24(28)-Ergostatrienol + 2 Ferricytochrome b5 + 2 H2O (R07505). Catalysed by Delta7-sterol 5-desaturase: SC5D.
* 24-Methylenecholesterol => 24-epi-Campesterol. 24-Methylenecholesterol + NADPH + H+ <=> 24-epi-Campesterol + NADP+ (R11096, EC 1.3.1.-). Catalysed by Delta24-sterol reductase: DHCR24.
* Lanosterol <=> 24,25-Dihydrolanosterol. Lanosterol + NADPH + H+ <=> 24,25-Dihydrolanosterol + NADP+ (R03689, EC 1.3.1.72). Catalysed by Delta24-sterol reductase: DHCR24.
* Lanosterol => 4,4-Dimethyl-5alpha-cholesta-8,14,24-trien-3beta-ol. Lanosterol + 6 Reduced ferredoxin + 6 H+ + 3 Oxygen <=> 4,4-Dimethyl-5alpha-cholesta-8,14,24-trien-3beta-ol + Formate + 6 Oxidized ferredoxin + 4 H2O (R12323, EC 1.14.15.36). Catalysed by sterol 14alpha-demethylase: 101349253.
* 14-Demethyllanosterol <=> 4,4-Dimethyl-5alpha-cholesta-8-en-3beta-ol. 14-Demethyllanosterol + NADPH + H+ <=> 4,4-Dimethyl-5alpha-cholesta-8-en-3beta-ol + NADP+ (R07499, EC 1.3.1.72). Catalysed by Delta24-sterol reductase: DHCR24.
* Zymosterol <=> 5alpha-Cholesta-7,24-dien-3beta-ol (R04804, EC 5.3.3.5). Catalysed by cholestenol Delta-isomerase: EBP.
* 7-Dehydrodesmosterol <=> 7-Dehydrocholesterol. 7-Dehydrodesmosterol + NADPH + H+ <=> 7-Dehydrocholesterol + NADP+ (R07507, EC 1.3.1.72). Catalysed by Delta24-sterol reductase: DHCR24.
* Lathosterol <=> 5alpha-Cholesta-7,24-dien-3beta-ol. Lathosterol + NADP+ <=> 5alpha-Cholesta-7,24-dien-3beta-ol + NADPH + H+ (R05703, EC 1.3.1.72). Catalysed by Delta24-sterol reductase: DHCR24.
* Cholesterol <=> Desmosterol. Cholesterol + NADP+ <=> Desmosterol + H+ + NADPH (R01457, EC 1.3.1.72). Catalysed by Delta24-sterol reductase: DHCR24.
* Cholesterol <=> Cholesterol ester. Acyl-CoA + Cholesterol <=> CoA + Cholesterol ester (R01461, EC 2.3.1.26). Catalysed by sterol O-acyltransferase: SOAT1 (101352609), SOAT2 (101353901).
* Cholesterol ester => Cholesterol. Cholesterol ester + H2O <=> Cholesterol + Fatty acid (R01462, EC 3.1.1.13). Catalysed by lysosomal acid lipase/cholesteryl ester hydrolase: LIPA (101358112); bile salt-stimulated lipase: CEL (101348681).
* Calcidiol => Secalciferol. Calcidiol + 2 Reduced adrenal ferredoxin + 2 H+ + Oxygen <=> Secalciferol + 2 Oxidized adrenal ferredoxin + H2O (R09516, EC 1.14.15.16). Catalysed by vitamin D3 24-hydroxylase: 101353460.
* Calcitriol => Calcitetrol. Calcitriol + 2 Reduced adrenal ferredoxin + 2 H+ + Oxygen <=> Calcitetrol + 2 Oxidized adrenal ferredoxin + H2O (R09515, EC 1.14.15.16). Catalysed by vitamin D3 24-hydroxylase: 101353460.

[Modules complete in this genome]
* Cholecalciferol biosynthesis (M00103)
